Organism: Brassica rapa
Source: MapMan bin assignment (PLAZA 5.0)

Genes assigned to this bin (1):
- BraA08t32533Z

MapMan bin: Protein translocation > chloroplast > thylakoid membrane SRP insertion system > SRP43-SRP54 transit complex > component cpSRP43
Identifier: 23.1.7.3.1
Parent bin: Protein translocation > chloroplast > thylakoid membrane SRP insertion system > SRP43-SRP54 transit complex
